Pathway: Nicotinate and nicotinamide metabolism - Terrabacter sp. C0L_2
KEGG pathway ted00760
Organism: Terrabacter sp. C0L_2 (Prokaryotes > Bacteria > Actinomycetota > Terrabacter)
Genes are placed on KEGG's reference pathway by orthology. The organism may not use every step.
Class: Metabolism > Metabolism of cofactors and vitamins

NAD biosynthesis, aspartate => quinolinate => NAD (module M00115, complete in this genome):
(1) L-Aspartate => Iminoaspartate. L-Aspartate + Oxygen <=> Iminoaspartate + Hydrogen peroxide (R00481, EC 1.4.3.16). Catalysed by L-aspartate oxidase: U5C87_08800.
(2) Iminoaspartate => Quinolinate. Quinolinate + 2 H2O + Orthophosphate <=> Iminoaspartate + Glycerone phosphate (R04292, EC 2.5.1.72). Catalysed by quinolinate synthase: nadA (U5C87_16680).
(3) Quinolinate => Nicotinate D-ribonucleotide. Nicotinate D-ribonucleotide + Diphosphate + CO2 <=> Quinolinate + 5-Phospho-alpha-D-ribose 1-diphosphate (R03348, EC 2.4.2.19). Catalysed by nicotinate-nucleotide pyrophosphorylase (carboxylating): nadC (U5C87_08805).
(4) Nicotinate D-ribonucleotide <=> Deamino-NAD+. ATP + Nicotinate D-ribonucleotide <=> Diphosphate + Deamino-NAD+ (R03005, EC 2.7.7.1, 2.7.7.18). Catalysed by nicotinate-nucleotide adenylyltransferase: nadD (U5C87_12350); HTH-type transcriptional regulator, transcriptional repressor of NAD biosynthesis genes: U5C87_05330.
(5) Deamino-NAD+ => NAD+. ATP + Deamino-NAD+ + L-Glutamine + H2O <=> AMP + Diphosphate + NAD+ + L-Glutamate (R00257, EC 6.3.5.1). Catalysed by NAD+ synthase (glutamine-hydrolysing): U5C87_01910.

Nicotine degradation, pyridine pathway, nicotine => 2,6-dihydroxypyridine/succinate semialdehyde (module M00810, partly present):
(1) Nicotine => (S)-6-Hydroxynicotine. Nicotine + Acceptor + H2O <=> (S)-6-Hydroxynicotine + Reduced acceptor (R02860, EC 1.5.99.4). Catalysed by nicotine dehydrogenase subunit C: U5C87_22500.
(2) (S)-6-Hydroxynicotine => 5-(6-Hydroxypyridin-3-yl)-1-methyl-3,4-dihydro-2H-pyrrol-1-ium. Reaction R13642. No gene is listed for this step.
(3) New starting compound: (R)-Nicotine => (R)-6-Hydroxynicotine. (R)-Nicotine + Acceptor + H2O <=> (R)-6-Hydroxynicotine + Reduced acceptor (R07946, EC 1.5.99.4). Catalysed by nicotine dehydrogenase subunit C: U5C87_22500.
(4) (R)-6-Hydroxynicotine => 5-(6-Hydroxypyridin-3-yl)-1-methyl-3,4-dihydro-2H-pyrrol-1-ium. Reaction R13644. No gene is listed for this step.
(5) 5-(6-Hydroxypyridin-3-yl)-1-methyl-3,4-dihydro-2H-pyrrol-1-ium => 6-Hydroxypseudooxynicotine. 5-(6-Hydroxypyridin-3-yl)-1-methyl-3,4-dihydro-2H-pyrrol-1-ium + H2O <=> 6-Hydroxypseudooxynicotine (R13643). Non-enzymatic.
(6) 6-Hydroxypseudooxynicotine => 2,6-Dihydroxypseudooxynicotine. 6-Hydroxypseudooxynicotine + Acceptor + H2O <=> 2,6-Dihydroxypseudooxynicotine + Reduced acceptor (R07514, EC 1.5.99.14). Catalysed by 6-hydroxypseudooxynicotine dehydrogenase subunit alpha: U5C87_22510, U5C87_22580; 6-hydroxypseudooxynicotine dehydrogenase subunit beta: U5C87_22575; 6-hydroxypseudooxynicotine dehydrogenase subunit gamma: U5C87_22555.
(7) 2,6-Dihydroxypseudooxynicotine => 2,6-Dihydroxypyridine + 4-Methylaminobutyrate. 2,6-Dihydroxypseudooxynicotine + H2O <=> 2,6-Dihydroxypyridine + 4-Methylaminobutyrate (R07515, EC 3.7.1.19). Catalysed by 2,6-dihydroxypseudooxynicotine hydrolase: U5C87_22570.
(8) 4-Methylaminobutyrate => Succinate semialdehyde. Reaction R10101. No gene is listed for this step.

Further reactions:
  2,6-Dihydroxypyridine => 2,3,6-Trihydroxypyridine. 2,6-Dihydroxypyridine + Oxygen + NADH + H+ <=> 2,3,6-Trihydroxypyridine + NAD+ + H2O (R04130, EC 1.14.13.10). Catalysed by 2,6-dihydroxypyridine 3-monooxygenase: U5C87_22435.
  Succinate semialdehyde => Succinate. Succinate semialdehyde + NAD+ + H2O <=> Succinate + NADH + H+ (R00713, EC 1.2.1.16). Catalysed by succinate-semialdehyde dehydrogenase / glutarate-semialdehyde dehydrogenase: U5C87_18840.
  Succinate semialdehyde => Succinate. Succinate semialdehyde + NADP+ + H2O <=> Succinate + NADPH + H+ (R00714, EC 1.2.1.16, 1.2.1.79). Catalysed by succinate-semialdehyde dehydrogenase / glutarate-semialdehyde dehydrogenase: U5C87_18840.
  Nicotinate D-ribonucleotide <=> Nicotinate. Nicotinate D-ribonucleotide + Diphosphate + ADP + Orthophosphate <=> Nicotinate + 5-Phospho-alpha-D-ribose 1-diphosphate + ATP + H2O + H+ (R01724, EC 6.3.4.21). Catalysed by nicotinate phosphoribosyltransferase: U5C87_11865.
  Nicotinate D-ribonucleotide => Nicotinate D-ribonucleoside. Nicotinate D-ribonucleotide + H2O <=> Nicotinate D-ribonucleoside + Orthophosphate (R03346, EC 3.1.3.5). Catalysed by 5'-nucleotidase: U5C87_00360; 5'-nucleotidase: U5C87_03005.
  Nicotinate D-ribonucleoside <=> Nicotinate. Nicotinate D-ribonucleoside + Orthophosphate <=> Nicotinate + alpha-D-Ribose 1-phosphate + H+ (R02295, EC 2.4.2.1). Catalysed by purine-nucleoside phosphorylase: U5C87_11245.
  Deamino-NAD+ => Nicotinate D-ribonucleotide. Deamino-NAD+ + H2O <=> AMP + Nicotinate D-ribonucleotide (R03004, EC 3.6.1.22). Catalysed by NAD+ diphosphatase: nudC (U5C87_20535).
  Nicotinamide => Nicotinate. Nicotinamide + H2O <=> Nicotinate + Ammonia (R01268, EC 3.5.1.19). Catalysed by nicotinamidase/pyrazinamidase: U5C87_11860.
  NAD+ => Nicotinamide D-ribonucleotide. NAD+ + H2O <=> AMP + Nicotinamide D-ribonucleotide (R00103, EC 3.6.1.22). Catalysed by NAD+ diphosphatase: nudC.
  Nicotinamide D-ribonucleotide <=> NAD+. ATP + Nicotinamide D-ribonucleotide <=> Diphosphate + NAD+ (R00137, EC 2.7.7.1, 2.7.7.18). Catalysed by nicotinate-nucleotide adenylyltransferase: nadD; HTH-type transcriptional regulator, transcriptional repressor of NAD biosynthesis genes: U5C87_05330.
  NAD+ => NADP+. ATP + NAD+ <=> ADP + NADP+ (R00104, EC 2.7.1.23). Catalysed by NAD+ kinase: U5C87_13225.
  NAD+ <=> NADP+. NADPH + NAD+ + H+ <=> NADP+ + NADH + H+ (R13176, EC 7.1.1.1). Catalysed by proton-translocating NAD(P)+ transhydrogenase subunit alpha: U5C87_07500; proton-translocating NAD(P)+ transhydrogenase subunit beta: pntB (U5C87_07505).
  Nicotinamide D-ribonucleotide => Nicotinate D-ribonucleotide. Nicotinamide D-ribonucleotide + H2O <=> Nicotinate D-ribonucleotide + Ammonia (R02322, EC 3.5.1.42). Catalysed by nicotinamide-nucleotide amidase: U5C87_18345.
  Nicotinamide D-ribonucleotide => Nicotinamide-beta-riboside. Nicotinamide D-ribonucleotide + H2O <=> Nicotinamide-beta-riboside + Orthophosphate (R02323, EC 3.1.3.5). Catalysed by 5'-nucleotidase: U5C87_00360; 5'-nucleotidase: U5C87_03005.
  Nicotinamide-beta-riboside <=> Nicotinamide. Nicotinamide-beta-riboside + Orthophosphate <=> Nicotinamide + alpha-D-Ribose 1-phosphate (R02294, EC 2.4.2.1). Catalysed by purine-nucleoside phosphorylase: U5C87_11245.
  Nicotinamide-beta-riboside => Nicotinamide D-ribonucleotide. ATP + Nicotinamide-beta-riboside <=> ADP + Nicotinamide D-ribonucleotide (R02324, EC 2.7.1.22). Catalysed by HTH-type transcriptional regulator, transcriptional repressor of NAD biosynthesis genes: U5C87_05330.

Modules complete in this genome:
  NAD biosynthesis, aspartate => quinolinate => NAD (M00115)
